Organism: Setaria viridis

Inferred computationally, by protein orthology, from the curated rice pathway; names of forms and residue numbers follow that pathway's proteins.

Steps in order:

Step 1. geranylgeranyl-chlorophyll a+NADPH->dihydrogeranylgeranyl-chlorophyll a+NADP+
Reaction: geranylgeranyl-chlorophyll a + NADPH -> dihydrogeranylgeranyl-chlorophyll a + NADP+
Takes place in: plastid stroma
Catalyst: LOC117837921
Leads to: step 2

Step 2. dihydrogeranylgeranyl-chlorophyll a+NADPH->tetrahydrogeranylgeranyl-chlorophyll a+NADP+
Reaction: dihydrogeranylgeranyl-chlorophyll a + NADPH -> tetrahydrogeranylgeranyl-chlorophyll a + NADP+
Takes place in: plastid stroma
Catalyst: LOC117837921
Leads to: step 3

Step 3. tetrahydrogeranylgeranyl-chlorophyll a+NADPH->chlorophyll a+NADP+
Reaction: tetrahydrogeranylgeranyl-chlorophyll a + NADPH -> chlorophyll a + NADP+
Takes place in: plastid stroma
Catalyst: LOC117837921

Participating genes (1): LOC117837921

Pathway: Chlorophyll a biosynthesis II
Plant Reactome R-SVI-1119605; GO: chlorophyll biosynthetic process (GO:0015995)

Part of: Cofactor biosyntheses